Pathway: DNA replication - Spirosoma radiotolerans
KEGG pathway srd03030
Organism: Spirosoma radiotolerans (Prokaryotes > Bacteria > Bacteroidota > Spirosoma)
Derived from the reference map by orthology, which does not show that the pathway is active here.
Only part of this genome's gene assignments is listed here.
Class: Genetic Information Processing > Replication and repair

Genes:
* SD10_08880: DNA ligase [K01972; EC 6.5.1.2]
* SD10_02985: hypothetical protein [K02314; EC 5.6.2.3]
* SD10_12910: DNA helicase [K02314; EC 5.6.2.3]
* SD10_23040: DNA primase [K02316; EC 2.7.7.101]
* SD10_19940: DNA polymerase III subunit alpha [K02337; EC 2.7.7.7]
* SD10_00755: DNA polymerase III subunit beta [K02338; EC 2.7.7.7]
* SD10_11415: DNA polymerase III subunit delta [K02340; EC 2.7.7.7]
* SD10_22700: DNA polymerase III subunit delta [K02341; EC 2.7.7.7]
* SD10_14450: DNA polymerase III [K02342; EC 2.7.7.7]
* SD10_23220: DNA polymerase III subunit epsilon [K02342; EC 2.7.7.7]
* SD10_26595: DNA polymerase III subunit epsilon [K02342; EC 2.7.7.7]
* SD10_03685: DNA polymerase III subunit gamma/tau [K02343; EC 2.7.7.7]
* SD10_09775: ribonuclease H [K03469; EC 3.1.26.4]
* SD10_01195: ribonuclease HII [K03470; EC 3.1.26.4]
